CMP-3-deoxy-D-manno-octulosonate biosynthesis in Ewingella americana ATCC 33852

Class: Nucleotide-sugar biosynthesis. Proteins placed by automatic annotation (unreviewed entries).

Sub-pathway: CMP-3-deoxy-D-manno-octulosonate from 3-deoxy-D-manno-octulosonate and CTP
Step 1 of 1: 3-deoxy-manno-octulosonate cytidylyltransferase (EC 2.7.7.38). Genes: kdsB (GEAM_1041, A0A085GJG3)
  3-deoxy-alpha-D-manno-oct-2-ulosonate + CTP = CMP-3-deoxy-beta-D-manno-octulosonate + diphosphate [RHEA:23448]
